MapMan bin: Photosynthesis > photophosphorylation > chlororespiration > NADH dehydrogenase-like (NDH) complex > membrane subcomplex M > component *(NdhE)
Species: Solanum tuberosum
Database: MapMan bin assignment (Mercator4 v7, UniTato)
Identifier: 1.1.8.1.1.5
Parent bin: Photosynthesis > photophosphorylation > chlororespiration > NADH dehydrogenase-like (NDH) complex > membrane subcomplex M

Genes assigned to this bin (1):
- ndhE (NADH dehydrogenase subunit 4L)
